GMP biosynthesis in Faecalibacillus intestinalis

Class: Purine metabolism. Proteins placed by automatic annotation (unreviewed entries).

Sub-pathway: GMP from XMP (L-Gln route)
Step 1 of 1: GMP synthase (glutamine-hydrolyzing) (EC 6.3.5.2). Genes: guaA (C7U54_03575, A0A2T3G5D1)
  XMP + L-glutamine + ATP + H2O = GMP + L-glutamate + AMP + diphosphate + 2 H(+) [RHEA:11680]
